Inositol phosphate metabolism - Mycobacterium paraterrae
KEGG pathway mpaa00562
Organism: Mycobacterium paraterrae (Prokaryotes > Bacteria > Actinomycetota > Mycobacterium)
Derived from the reference map by orthology, which does not show that the pathway is active here.
Class: Metabolism > Carbohydrate metabolism

## Reactions
  1D-myo-Inositol 3-phosphate => myo-Inositol. 1D-myo-Inositol 3-phosphate + H2O <=> myo-Inositol + Orthophosphate (R01187, EC 3.1.3.25). Catalysed by myo-inositol-1(or 4)-monophosphatase: MKK62_11260, MKK62_15145.
  1-Phosphatidyl-D-myo-inositol => Inositol 1-phosphate. 1-Phosphatidyl-D-myo-inositol + H2O <=> Inositol 1-phosphate + 1,2-Diacyl-sn-glycerol (R03332, EC 3.1.4.3). Catalysed by phospholipase C: MKK62_23700.
  Inositol 1-phosphate => myo-Inositol. Inositol 1-phosphate + H2O <=> myo-Inositol + Orthophosphate (R01185, EC 3.1.3.25). Catalysed by myo-inositol-1(or 4)-monophosphatase: MKK62_11260, MKK62_15145.
  3-Oxopropanoate => Acetyl-CoA. 3-Oxopropanoate + CoA + NAD+ <=> Acetyl-CoA + CO2 + NADH + H+ (R00705, EC 1.2.1.18, 1.2.1.27). Catalysed by malonate-semialdehyde dehydrogenase (acetylating) / methylmalonate-semialdehyde dehydrogenase: MKK62_19770.
  3-Oxopropanoate => Acetyl-CoA. 3-Oxopropanoate + CoA + NADP+ <=> Acetyl-CoA + CO2 + NADPH + H+ (R00706, EC 1.2.1.18). Catalysed by malonate-semialdehyde dehydrogenase (acetylating) / methylmalonate-semialdehyde dehydrogenase: MKK62_19770.
  Glycerone phosphate => D-Glyceraldehyde 3-phosphate. D-Glyceraldehyde 3-phosphate <=> Glycerone phosphate (R01015, EC 5.3.1.1). Catalysed by triosephosphate isomerase (TIM): tpiA (MKK62_13980).
  1D-myo-Inositol 3-phosphate => 1-Phosphatidyl-1D-myo-inositol 3-phosphate. 1D-myo-Inositol 3-phosphate + CDP-diacylglycerol <=> 1-Phosphatidyl-1D-myo-inositol 3-phosphate + CMP (R13328, EC 2.7.8.-). Catalysed by phosphatidylinositol phosphate synthase: MKK62_14795.
  myo-Inositol 4-phosphate => myo-Inositol. myo-Inositol 4-phosphate + H2O <=> myo-Inositol + Orthophosphate (R01186, EC 3.1.3.25). Catalysed by myo-inositol-1(or 4)-monophosphatase: MKK62_11260, MKK62_15145.
  D-Glucose 6-phosphate <=> 1D-myo-Inositol 3-phosphate (R07324, EC 5.5.1.4). Catalysed by myo-inositol-1-phosphate synthase: MKK62_26155.

## Other genes on the map
  MKK62_18955: alkaline phosphatase family protein [K21302; EC 3.1.3.64]
